A KEGG organism pathway
Organism: Pseudomonas yamanorum (Prokaryotes > Bacteria > other Gammaproteobacteria > Pseudomonas)
Projected from a reference pathway through KEGG orthologs, so not all of it need apply to this organism.

## Reaction sequence 1
Step 1: Uracil <=> 5,6-Dihydrouracil. 5,6-Dihydrouracil + NAD+ <=> Uracil + NADH + H+ (R00977, EC 1.3.1.1). Catalysed by dihydropyrimidine dehydrogenase (NAD+) subunit PreT: AK972_1846; dihydropyrimidine dehydrogenase (NAD+) subunit PreA: AK972_1845.
Step 2: 5,6-Dihydrouracil => 3-Ureidopropionate. 5,6-Dihydrouracil + H2O <=> 3-Ureidopropionate (R02269, EC 3.5.2.2). Catalysed by dihydropyrimidinase: AK972_1847.
Step 3: 3-Ureidopropionate => beta-Alanine. 3-Ureidopropionate + H2O <=> beta-Alanine + CO2 + Ammonia (R00905, EC 3.5.1.6). Catalysed by beta-ureidopropionase / N-carbamoyl-L-amino-acid hydrolase: AK972_1849, AK972_2075, AK972_2386, AK972_4498.
Step 4: New starting compound: Thymine => (R)-5,6-Dihydrothymine. (R)-5,6-Dihydrothymine + NAD+ <=> Thymine + NADH + H+ (R11026, EC 1.3.1.1). Catalysed by dihydropyrimidine dehydrogenase (NAD+) subunit PreT: AK972_1846; dihydropyrimidine dehydrogenase (NAD+) subunit PreA: AK972_1845.
Step 5: (R)-5,6-Dihydrothymine => (R)-3-Ureidoisobutyrate. (R)-5,6-Dihydrothymine + H2O <=> (R)-3-Ureidoisobutyrate (R03055, EC 3.5.2.2). Catalysed by dihydropyrimidinase: AK972_1847.
Step 6: (R)-3-Ureidoisobutyrate => (R)-3-Amino-2-methylpropanoate. (R)-3-Ureidoisobutyrate + H2O <=> (R)-3-Amino-2-methylpropanoate + CO2 + Ammonia (R04666, EC 3.5.1.6). Catalysed by beta-ureidopropionase / N-carbamoyl-L-amino-acid hydrolase: AK972_1849, AK972_2075, AK972_2386, AK972_4498.

## Reaction sequence 2 (genes listed for only part of it)
Step 1: L-Valine <=> 3-Methyl-2-oxobutanoic acid. L-Valine + 2-Oxoglutarate <=> 3-Methyl-2-oxobutanoic acid + L-Glutamate (R01214, EC 2.6.1.42). Catalysed by branched-chain amino acid aminotransferase: AK972_1818.
Step 2: 3-Methyl-2-oxobutanoic acid => 2-Dehydropantoate. 5,10-Methylenetetrahydrofolate + 3-Methyl-2-oxobutanoic acid + H2O <=> Tetrahydrofolate + 2-Dehydropantoate (R01226, EC 2.1.2.11). Catalysed by 3-methyl-2-oxobutanoate hydroxymethyltransferase: AK972_3467, AK972_5135.
Step 3: 2-Dehydropantoate <=> (R)-Pantoate. (R)-Pantoate + NADP+ <=> 2-Dehydropantoate + NADPH + H+ (R02472, EC 1.1.1.169). Catalysed by 2-dehydropantoate 2-reductase: AK972_1096, AK972_4117.
Step 4: New starting compound: L-Aspartate => beta-Alanine. Reaction R00489. No gene is listed for this step.
Step 5: (R)-Pantoate + beta-Alanine => Pantothenate. ATP + (R)-Pantoate + beta-Alanine <=> AMP + Diphosphate + Pantothenate (R02473, EC 6.3.2.1). Catalysed by pantoate--beta-alanine ligase: AK972_5136.

## Further reactions
  D-4'-Phosphopantothenate => (R)-4'-Phosphopantothenoyl-L-cysteine. CTP + D-4'-Phosphopantothenate + L-Cysteine <=> CMP + Diphosphate + (R)-4'-Phosphopantothenoyl-L-cysteine (R04231, EC 6.3.2.5). Catalysed by phosphopantothenoylcysteine decarboxylase / phosphopantothenate---cysteine ligase: AK972_6092.
  (R)-4'-Phosphopantothenoyl-L-cysteine => Pantetheine 4'-phosphate. (R)-4'-Phosphopantothenoyl-L-cysteine <=> Pantetheine 4'-phosphate + CO2 (R03269, EC 4.1.1.36). Catalysed by phosphopantothenoylcysteine decarboxylase / phosphopantothenate---cysteine ligase: AK972_6092.
  Pantetheine 4'-phosphate <=> Dephospho-CoA. ATP + Pantetheine 4'-phosphate <=> Diphosphate + Dephospho-CoA (R03035, EC 2.7.7.3). Catalysed by pantetheine-phosphate adenylyltransferase: AK972_0137.
  Dephospho-CoA => CoA. ATP + Dephospho-CoA <=> ADP + CoA (R00130, EC 2.7.1.24). Catalysed by dephospho-CoA kinase: AK972_0639.
  3-Aminopropanal => beta-Alanine. 3-Aminopropanal + NAD+ + H2O <=> beta-Alanine + NADH + H+ (R00904, EC 1.2.1.3). Catalysed by aldehyde dehydrogenase (NAD+): AK972_1743, AK972_1748.
  Pantetheine 4'-phosphate <=> Dephospho-CoA. Dephospho-CoA + H2O <=> Pantetheine 4'-phosphate + AMP (R03036, EC 3.6.1.9). Catalysed by nucleoside triphosphate diphosphatase: AK972_4387.
  CoA + Apo-[acyl-carrier protein] => Acyl-carrier protein + Adenosine 3',5'-bisphosphate. CoA + Apo-[acyl-carrier protein] <=> Adenosine 3',5'-bisphosphate + Acyl-carrier protein (R01625, EC 2.7.8.7). Catalysed by enterobactin synthetase component D / holo-[acyl-carrier protein] synthase: AK972_1326.
  Acyl-carrier protein => Pantetheine 4'-phosphate + Apo-[acyl-carrier protein]. Acyl-carrier protein + H2O <=> Pantetheine 4'-phosphate + Apo-[acyl-carrier protein] (R01623, EC 3.1.4.14). Catalysed by acyl carrier protein phosphodiesterase: AK972_4591.
  Pyruvate => (S)-2-Acetolactate. (S)-2-Acetolactate + CO2 <=> 2 Pyruvate (R00226, EC 2.2.1.6). Catalysed by acetolactate synthase I/II/III large subunit: AK972_4474, AK972_5114; acetolactate synthase I/III small subunit: AK972_5113.
  (S)-2-Acetolactate => (R)-2,3-Dihydroxy-3-methylbutanoate. (R)-2,3-Dihydroxy-3-methylbutanoate + NADP+ <=> (S)-2-Acetolactate + NADPH + H+ (R04439, EC 1.1.1.86). Catalysed by ketol-acid reductoisomerase: AK972_5112.
  (R)-2,3-Dihydroxy-3-methylbutanoate => 3-Methyl-2-oxobutanoic acid. (R)-2,3-Dihydroxy-3-methylbutanoate <=> 3-Methyl-2-oxobutanoic acid + H2O (R04441, EC 4.2.1.9). Catalysed by dihydroxy-acid dehydratase: AK972_0130.

## Compounds on the reference map, across all species
CoA; Pyruvate; L-Aspartate; Adenosine 3',5'-bisphosphate; L-Cysteine; beta-Alanine; Uracil; 3-Methyl-2-oxobutanoic acid; L-Valine; Acyl-carrier protein; 5,6-Dihydrouracil; (R)-Pantoate; Spermine; Pantetheine; Pantothenate; Dephospho-CoA; 2-Dehydropantoate; (R)-4-Dehydropantoate; (R)-3,3-Dimethylmalate; Pantetheine 4'-phosphate; 3-Ureidopropionate; D-4'-Phosphopantothenate; Apo-[acyl-carrier protein]; N-((R)-Pantothenoyl)-L-cysteine; (R)-2,3-Dihydroxy-3-methylbutanoate; (R)-4'-Phosphopantothenoyl-L-cysteine; 3-Aminopropanal; Pantothenol; (S)-2-Acetolactate; (R)-4-Phosphopantoate

The pathway described above: Pantothenate and CoA biosynthesis - Pseudomonas yamanorum
KEGG pathway pym00770
Class: Metabolism > Metabolism of cofactors and vitamins

## Modules complete in this genome
  Valine/isoleucine biosynthesis, pyruvate => valine / 2-oxobutanoate => isoleucine (M00019)
  Pyrimidine degradation, uracil => beta-alanine, thymine => 3-aminoisobutanoate (M00046)

## Related pathways
  Glycolysis / Gluconeogenesis; Pyrimidine metabolism; Alanine, aspartate and glutamate metabolism; Cysteine and methionine metabolism; Arginine and proline metabolism; beta-Alanine metabolism; Propanoate metabolism
